Pathway: Aminoacyl-tRNA biosynthesis - Candidatus Lokiarchaeum sp. GC14_75
KEGG pathway loki00970
Organism: Candidatus Lokiarchaeum sp. GC14_75 (Prokaryotes > Archaea > Promethearchaeota > Lokiarchaeum)
Projected from a reference pathway through KEGG orthologs, so not all of it need apply to this organism.
Class: Genetic Information Processing > Translation

Reactions
L-Alanine => L-Alanyl-tRNA. ATP + L-Alanine + tRNA(Ala) <=> AMP + Diphosphate + L-Alanyl-tRNA (R03038, EC 6.1.1.7). Catalysed by alanyl-tRNA synthetase: alaXM_2 (Lokiarch_30810), alaS (Lokiarch_53800).
L-Arginine => L-Arginyl-tRNA(Arg). ATP + L-Arginine + tRNA(Arg) <=> AMP + Diphosphate + L-Arginyl-tRNA(Arg) (R03646, EC 6.1.1.19). Catalysed by arginyl-tRNA synthetase: argS_1 (Lokiarch_27550), argS_2 (Lokiarch_47970).
L-Aspartate => L-Aspartyl-tRNA(Asn). ATP + L-Aspartate + tRNA(Asn) <=> AMP + Diphosphate + L-Aspartyl-tRNA(Asn) (R03647, EC 6.1.1.23). Catalysed by nondiscriminating aspartyl-tRNA synthetase: aspS (Lokiarch_26910).
L-Asparagine => L-Asparaginyl-tRNA(Asn). ATP + L-Asparagine + tRNA(Asn) <=> AMP + Diphosphate + L-Asparaginyl-tRNA(Asn) (R03648, EC 6.1.1.22). Catalysed by asparaginyl-tRNA synthetase: asnS (Lokiarch_43460).
L-Asparaginyl-tRNA(Asn) => L-Aspartyl-tRNA(Asn). L-Asparaginyl-tRNA(Asn) + L-Glutamate + Orthophosphate + ADP <=> L-Aspartyl-tRNA(Asn) + L-Glutamine + ATP + H2O (R04212, EC 6.3.5.6). Catalysed by aspartyl-tRNA(Asn)/glutamyl-tRNA(Gln) amidotransferase subunit A: Lokiarch_15800, gatA (Lokiarch_17270), aam_1 (Lokiarch_26500), aam_2 (Lokiarch_29700), aam_5 (Lokiarch_33100); aspartyl-tRNA(Asn)/glutamyl-tRNA(Gln) amidotransferase subunit B: gatB_1 (Lokiarch_08030), gatB_3 (Lokiarch_25020); aspartyl-tRNA(Asn)/glutamyl-tRNA(Gln) amidotransferase subunit C: gatC_1 (Lokiarch_40650), gatC_2 (Lokiarch_40700).
L-Cysteine => L-Cysteinyl-tRNA(Cys). ATP + L-Cysteine + tRNA(Cys) <=> AMP + Diphosphate + L-Cysteinyl-tRNA(Cys) (R03650, EC 6.1.1.16). Catalysed by cysteinyl-tRNA synthetase: cysS_1 (Lokiarch_00480), cysS_2 (Lokiarch_31800).
Glutaminyl-tRNA => L-Glutamyl-tRNA(Gln). Glutaminyl-tRNA + L-Glutamate + Orthophosphate + ADP <=> L-Glutamyl-tRNA(Gln) + L-Glutamine + ATP + H2O (R03905, EC 6.3.5.7). Catalysed by aspartyl-tRNA(Asn)/glutamyl-tRNA(Gln) amidotransferase subunit A: Lokiarch_15800, gatA, aam_1, aam_2, aam_5; aspartyl-tRNA(Asn)/glutamyl-tRNA(Gln) amidotransferase subunit B: gatB_1, gatB_3; aspartyl-tRNA(Asn)/glutamyl-tRNA(Gln) amidotransferase subunit C: gatC_1, gatC_2; glutamyl-tRNA(Gln) amidotransferase subunit E: gatE_1 (Lokiarch_03390), gatE_2 (Lokiarch_48270); glutamyl-tRNA(Gln) amidotransferase subunit D: gatD_1 (Lokiarch_03380), gatD_2 (Lokiarch_48260).
Glycine => Glycyl-tRNA(Gly). ATP + Glycine + tRNA(Gly) <=> AMP + Diphosphate + Glycyl-tRNA(Gly) (R03654, EC 6.1.1.14). Catalysed by glycyl-tRNA synthetase: glyQS_1 (Lokiarch_11700), glyQS_2 (Lokiarch_20830).
L-Histidine => L-Histidyl-tRNA(His). ATP + L-Histidine + tRNA(His) <=> AMP + Diphosphate + L-Histidyl-tRNA(His) (R03655, EC 6.1.1.21). Catalysed by histidyl-tRNA synthetase: hisS (Lokiarch_24570).
L-Isoleucine => L-Isoleucyl-tRNA(Ile). ATP + L-Isoleucine + tRNA(Ile) <=> AMP + Diphosphate + L-Isoleucyl-tRNA(Ile) (R03656, EC 6.1.1.5). Catalysed by isoleucyl-tRNA synthetase: ileS2 (Lokiarch_12420), ileS (Lokiarch_35690).
L-Leucine => L-Leucyl-tRNA. ATP + L-Leucine + tRNA(Leu) <=> AMP + Diphosphate + L-Leucyl-tRNA (R03657, EC 6.1.1.4). Catalysed by leucyl-tRNA synthetase: leuS_1 (Lokiarch_02360), Lokiarch_03090, leuS_2 (Lokiarch_23900), leuS_3 (Lokiarch_28640).
L-Lysine => L-Lysyl-tRNA. ATP + L-Lysine + tRNA(Lys) <=> AMP + Diphosphate + L-Lysyl-tRNA (R03658, EC 6.1.1.6). Catalysed by lysyl-tRNA synthetase, class I: lysS (Lokiarch_50560).
L-Methionine => L-Methionyl-tRNA. ATP + L-Methionine + tRNA(Met) <=> AMP + Diphosphate + L-Methionyl-tRNA (R03659, EC 6.1.1.10). Catalysed by methionyl-tRNA synthetase: metG (Lokiarch_05200).
L-Phenylalanine => L-Phenylalanyl-tRNA(Phe). ATP + L-Phenylalanine + tRNA(Phe) <=> AMP + Diphosphate + L-Phenylalanyl-tRNA(Phe) (R03660, EC 6.1.1.20). Catalysed by phenylalanyl-tRNA synthetase alpha chain: Lokiarch_18580; phenylalanyl-tRNA synthetase beta chain: pheT_1 (Lokiarch_02140), pheT_2 (Lokiarch_18590).
L-Proline => L-Prolyl-tRNA(Pro). ATP + L-Proline + tRNA(Pro) <=> AMP + Diphosphate + L-Prolyl-tRNA(Pro) (R03661, EC 6.1.1.15). Catalysed by prolyl-tRNA synthetase: proS (Lokiarch_28220).
L-Serine => L-Seryl-tRNA(Ser). ATP + L-Serine + tRNA(Ser) <=> AMP + Diphosphate + L-Seryl-tRNA(Ser) (R03662, EC 6.1.1.11). Catalysed by seryl-tRNA synthetase: serS (Lokiarch_12850).
L-Threonine => L-Threonyl-tRNA(Thr). ATP + L-Threonine + tRNA(Thr) <=> AMP + Diphosphate + L-Threonyl-tRNA(Thr) (R03663, EC 6.1.1.3). Catalysed by threonyl-tRNA synthetase: thrS_2 (Lokiarch_26670).
L-Tryptophan => L-Tryptophanyl-tRNA(Trp). ATP + L-Tryptophan + tRNA(Trp) <=> AMP + Diphosphate + L-Tryptophanyl-tRNA(Trp) (R03664, EC 6.1.1.2). Catalysed by tryptophanyl-tRNA synthetase: trpS_1 (Lokiarch_01170).
L-Aspartate => L-Aspartyl-tRNA(Asp). tRNA(Asp) + L-Aspartate + ATP <=> L-Aspartyl-tRNA(Asp) + Diphosphate + AMP (R05577, EC 6.1.1.23). Catalysed by nondiscriminating aspartyl-tRNA synthetase: aspS.
L-Glutamate => L-Glutamyl-tRNA(Glu). tRNA(Glu) + L-Glutamate + ATP <=> L-Glutamyl-tRNA(Glu) + Diphosphate + AMP (R05578, EC 6.1.1.17). Catalysed by glutamyl-tRNA synthetase: gltX (Lokiarch_26460), Lokiarch_38060.
L-Serine => L-Seryl-tRNA(Sec). ATP + L-Serine + tRNA(Sec) <=> AMP + Diphosphate + L-Seryl-tRNA(Sec) (R08218, EC 6.1.1.11). Catalysed by seryl-tRNA synthetase: serS.
L-Seryl-tRNA(Sec) => O-Phosphoseryl-tRNA(Sec). L-Seryl-tRNA(Sec) + ATP <=> O-Phosphoseryl-tRNA(Sec) + ADP (R08223, EC 2.7.1.164). Catalysed by O-phosphoseryl-tRNA(Sec) kinase: pstK (Lokiarch_31880).
O-Phosphoseryl-tRNA(Sec) => L-Selenocysteinyl-tRNA(Sec). O-Phosphoseryl-tRNA(Sec) + Selenophosphoric acid + H2O <=> L-Selenocysteinyl-tRNA(Sec) + 2 Orthophosphate (R08224, EC 2.9.1.2). Catalysed by O-phospho-L-seryl-tRNASec:L-selenocysteinyl-tRNA synthase: spcS (Lokiarch_10080).
